Transport, extracellular in Lactobacillus odoratitofui DSM 19909 JCM 15043
Subsystem of EMBL GEMs Lactobacillus odoratitofui DSM 19909 JCM 15043, a genome-scale metabolic model of Lactobacillus odoratitofui DSM 19909 JCM 15043. It holds 39 reactions and 24 genes.
The model file names no subsystems; reactions are grouped by the subsystem or pathway that their identifiers have in BiGG, VMH, KEGG or MetaCyc, so a group may be only a fragment of its pathway.

reaction | equation | compartment | EC | gene rule | PMID
Acetaldehyde reversible transport | Acetaldehyde [extracellular space] <-> Acetaldehyde [cytosol] | several | - | none (spontaneous) | -
L arganine reversible transport via proton symport | L-Arginine [extracellular space] + H+ [extracellular space] -> L-Arginine [cytosol] + H+ [cytosol] | several | - | WP_054699625.1 or WP_056947699.1 | -
ARGtiDF | L-Arginine [extracellular space] <-> L-Arginine [cytosol] | several | - | WP_056947649.1 | -
Butyrate transport via proton symport, reversible | Butyrate (n-C4:0) [extracellular space] + H+ [extracellular space] <-> Butyrate (n-C4:0) [cytosol] + H+ [cytosol] | several | - | - | -
Benzoate transport (diffusion) | Benzoate [extracellular space] <-> Benzoate [cytosol] | several | - | none (spontaneous) | -
Choline transport via proton symport | Choline [extracellular space] + H+ [extracellular space] <-> Choline [cytosol] + H+ [cytosol] | several | - | WP_082603223.1 | -
CO2 transporter via diffusion | CO2 [extracellular space] <-> CO2 [cytosol] | several | - | none (spontaneous) | -
Carnitine/butyrobetaine antiporter | Gamma-butyrobetaine [cytosol] + L-Carnitine [extracellular space] -> L-Carnitine [cytosol] + Gamma-butyrobetaine [extracellular space] | several | - | - | -
Cytidine transport in via sodium symport | Cytidine [extracellular space] + Sodium [extracellular space] -> Cytidine [cytosol] + Sodium [cytosol] | several | - | WP_056947495.1 | -
Ethanolamine transport via diffusion  extracellular | Ethanolamine [extracellular space] <-> Ethanolamine [cytosol] | several | - | - | -
D-glucose transport in via proton symport | D-Glucose [extracellular space] + H+ [extracellular space] -> D-Glucose [cytosol] + H+ [cytosol] | several | - | WP_056948773.1 | -
Glyceraldehyde facilitated diffusion | D-Glyceraldehyde [extracellular space] <-> D-Glyceraldehyde [cytosol] | several | - | WP_056948764.1 | -
Glycerol transport via channel | Glycerol [cytosol] <-> Glycerol [extracellular space] | several | - | WP_056948764.1 | -
Glycine reversible transport via proton symport | Glycine [extracellular space] + H+ [extracellular space] <-> Glycine [cytosol] + H+ [cytosol] | several | - | WP_054702140.1 or WP_056947191.1 | -
Guanine reversible transport via proton symport | Guanine [extracellular space] + H+ [extracellular space] -> Guanine [cytosol] + H+ [cytosol] | several | - | WP_056946390.1 or WP_056947104.1 | -
H2O transport via diffusion | H2O [extracellular space] <-> H2O [cytosol] | several | - | none (spontaneous) | -
H2St | Hydrogen sulfide [extracellular space] <-> Hydrogen sulfide [cytosol] | several | - | none (spontaneous) | -
Hypoxanthine reversible transport via proton symport | H+ [extracellular space] + Hypoxanthine [extracellular space] -> H+ [cytosol] + Hypoxanthine [cytosol] | several | - | WP_056946390.1 or WP_056947104.1 | -
Potassium reversible transport  via proton symport | H+ [extracellular space] + Potassium [extracellular space] -> H+ [cytosol] + Potassium [cytosol] | several | - | WP_056948685.1 | -
Lactose transport via proton symport | H+ [extracellular space] + Lactose [extracellular space] <-> H+ [cytosol] + Lactose [cytosol] | several | - | - | -
L lysine reversible transport via proton symport | H+ [extracellular space] + L-Lysine [extracellular space] -> H+ [cytosol] + L-Lysine [cytosol] | several | - | WP_056948910.1 | -
LYStiDF | L-Lysine [extracellular space] <-> L-Lysine [cytosol] | several | - | WP_056947649.1 | -
D mannose transport in via proton symport | H+ [extracellular space] + D-Mannose [extracellular space] -> H+ [cytosol] + D-Mannose [cytosol] | several | - | WP_056948773.1 | -
Melibiose transport in via symport | H+ [extracellular space] + Melibiose [extracellular space] -> H+ [cytosol] + Melibiose [cytosol] | several | - | WP_056946815.1 | -
Sodium proton antiporter  HNA is 11 | Sodium [cytosol] + H+ [extracellular space] -> H+ [cytosol] + Sodium [extracellular space] | several | - | WP_054701894.1 or WP_056947234.1 or WP_056948518.1 or WP_056948854.1 | -
Sodium proton antiporter (H:NA is 1.5) | 2 Sodium [cytosol] + 3 H+ [extracellular space] -> 3 H+ [cytosol] + 2 Sodium [extracellular space] | several | - | WP_056947330.1 | -
Ammonia reversible transport | Ammonium [extracellular space] <-> Ammonium [cytosol] | several | - | WP_054702184.1 (can also be spontaneous) | -
O2 transport  diffusion | O2 [extracellular space] <-> O2 [cytosol] | several | - | none (spontaneous) | -
Pantothenate sodium symporter | Sodium [extracellular space] + (R)-Pantothenate [extracellular space] <-> Sodium [cytosol] + (R)-Pantothenate [cytosol] | several | - | - | -
Spermidine transport out via proton antiport | Spermidine [cytosol] + H+ [extracellular space] -> H+ [cytosol] + Spermidine [extracellular space] | several | - | WP_054700296.1 | -
Succinate transport via proton symport | H+ [extracellular space] + Succinate [extracellular space] <-> H+ [cytosol] + Succinate [cytosol] | several | - | WP_056947554.1 | -
Thymidine transport in via sodium symport | Sodium [extracellular space] + Thymidine [extracellular space] -> Sodium [cytosol] + Thymidine [cytosol] | several | - | WP_056947495.1 | -
Thiamine transport in via proton symport | H+ [extracellular space] + Thiamin [extracellular space] -> H+ [cytosol] + Thiamin [cytosol] | several | - | - | -
Urea transport via facilitate diffusion | Urea [extracellular space] <-> Urea [cytosol] | several | - | WP_056948764.1 | -
Uridine transport in via sodium symport | Sodium [extracellular space] + Uridine [extracellular space] -> Sodium [cytosol] + Uridine [cytosol] | several | - | WP_056947495.1 | -
Alpha ketoglutaratemalate transporter | 2-Oxoglutarate [cytosol] + L-Malate [extracellular space] <-> L-Malate [cytosol] + 2-Oxoglutarate [extracellular space] | several | - | WP_056946305.1 | -
2 oxoglutarate reversible transport via symport | 2-Oxoglutarate [extracellular space] + H+ [extracellular space] <-> 2-Oxoglutarate [cytosol] + H+ [cytosol] | several | - | WP_056947554.1 | -
Ornithine transport via diffusion | Ornithine [extracellular space] <-> Ornithine [cytosol] | several | - | WP_056947649.1 | -
Putrescine/ornithine antiporter | Ornithine [cytosol] + Putrescine [extracellular space] <-> Putrescine [cytosol] + Ornithine [extracellular space] | several | - | WP_056948979.1 | -

Genes: WP_056946305.1, WP_056947554.1, WP_054699625.1, WP_056947699.1, WP_056947649.1, WP_082603223.1, WP_056947495.1, WP_056948773.1, WP_056948764.1, WP_054702140.1, WP_056947191.1, WP_056946390.1, WP_056947104.1, WP_056948685.1, WP_056948910.1, WP_056946815.1, WP_054701894.1, WP_056947234.1, WP_056948518.1, WP_056948854.1, WP_056947330.1, WP_054702184.1, WP_056948979.1, WP_054700296.1